# Secondary metabolism > phenolics > flavonoid biosynthesis > flavonol glycosides

Organism: Arabidopsis thaliana
Source: MapMan bin assignment (MapMan store resource 532)

Secondary metabolism > phenolics > flavonoid biosynthesis > flavonol glycosides > flavonol 3-O-glycosyltransferase (5):
UGT73B1 UGT73B2 UGT73B3 UGT73B4 UGT73B5

Secondary metabolism > phenolics > flavonoid biosynthesis > flavonol glycosides > flavonol-3-O-rhamnosyltransferase (4):
UGT78D3, AT5G17040, UGT78D1, UGT78D2

Secondary metabolism > phenolics > flavonoid biosynthesis > flavonol glycosides > flavonol-3-O-glycoside rhamnosyltransferase (3):
- AT1G51210 (UDP-Glycosyltransferase superfamily protein)
- AT5G03490 (UDP-Glycosyltransferase superfamily protein)
- UGT89B1 (UDP-glucosyl transferase 89B1)

Identifier: 9.2.2.7
Parent bin: Secondary metabolism > phenolics > flavonoid biosynthesis
Child terms with annotated genes: Secondary metabolism > phenolics > flavonoid biosynthesis > flavonol glycosides > flavonol 3-O-glycosyltransferase (5); Secondary metabolism > phenolics > flavonoid biosynthesis > flavonol glycosides > flavonol-3-O-rhamnosyltransferase (4); Secondary metabolism > phenolics > flavonoid biosynthesis > flavonol glycosides > flavonol-3-O-glycoside rhamnosyltransferase (3)
